Ralstonia solanacearum IBSBF1503
================================

Carbohydrate-active enzymes of this genome, by CAZy family (locus or protein name [GenBank protein]).
Taxonomy ID: 305
Lineage: cellular organisms; Bacteria; Pseudomonadati; Pseudomonadota; Betaproteobacteria; Burkholderiales; Burkholderiaceae; Ralstonia; species complex; Ralstonia solanacearum
Glycoside Hydrolases (GH) in 42 proteins; GlycosylTransferases (GT) in 37 proteins; Polysaccharide Lyases (PL) in 2 proteins; Carbohydrate Esterases (CE) in 4 proteins; Carbohydrate-Binding Modules (CBM) in 9 proteins

GH3
  RALBFv3_13075 [AMP75038.1]
  RALBFv3_14495 [AMP75303.1]
GH5
  RALBFv3_22630 [AMP76915.1]
GH13
  RALBFv3_22290 [AMP76851.1]
  RALBFv3_22295 (fragment) [AMP76852.1]
  RALBFv3_22315 [AMP76856.1]
GH15
  RALBFv3_00655 [AMP72760.1]
GH23
  RALBFv3_06120 [AMP73769.1]
  RALBFv3_12785 [AMP74989.1]
  RALBFv3_04015 [AMP73374.1]
  RALBFv3_09855 [AMP75657.1]
  RALBFv3_14035 [AMP75214.1]
GH23+CBM50
  RALBFv3_02210 [AMP73044.1]
GH24
  RALBFv3_08115 [AMP74121.1]
  RALBFv3_13635 [AMP75141.1]
GH28
  RALBFv3_01145 [AMP72853.1]
  RALBFv3_19425 [AMP76352.1]
  RALBFv3_19700 [AMP76403.1]
GH31
  RALBFv3_14575 [AMP75315.1]
GH32
  RALBFv3_18645 [AMP76212.1]
GH33
  RALBFv3_17855 [AMP76071.1]
GH37
  RALBFv3_22045 [AMP76809.1]
GH73
  RALBFv3_21690 [AMP76747.1]
GH77
  RALBFv3_22310 [AMP76855.1]
GH88
  RALBFv3_19225 [AMP77126.1]
GH102
  RALBFv3_06455 [AMP73827.1]
GH103
  RALBFv3_13815 [AMP75174.1]
  RALBFv3_18380 [AMP76167.1]
GH135
  RALBFv3_23155 [AMP77192.1]
GH166+CE21
  RALBFv3_03945 [AMP73361.1]
  RALBFv3_07860 [AMP74078.1]
GH186
  RALBFv3_07415 [AMP73997.1]
  RALBFv3_06610 (MdoG) [AMP73856.1]
  RALBFv3_22175 [AMP76830.1]
GH191
  RALBFv3_03805 [AMP73334.1]
GHnc
  RALBFv3_19660 [AMP76395.1]
  RALBFv3_06555 [AMP73845.1]
  RALBFv3_01030 [AMP72830.1]
GHnc+GH13
  RALBFv3_22285 [AMP76850.1]
GT1
  RALBFv3_21990 [AMP76802.1]
  RALBFv3_05645 [AMP73678.1]
GT2
  RALBFv3_21595 [AMP76730.1]
  RALBFv3_11325 [AMP74712.1]
  RALBFv3_03605 [AMP73296.1]
  RALBFv3_15825 [AMP75540.1]
  RALBFv3_12660 [AMP74967.1]
  RALBFv3_03610 [AMP73297.1]
  RALBFv3_06615 [AMP73857.1]
  RALBFv3_12470 [AMP75684.1]
  RALBFv3_12670 [AMP74968.1]
  RALBFv3_03600 [AMP73295.1]
GT4
  RALBFv3_05640 [AMP73677.1]
  RALBFv3_03085 [AMP73204.1]
  RALBFv3_19095 [AMP76292.1]
  RALBFv3_19115 [AMP76296.1]
  RALBFv3_03920 [AMP73356.1]
GT5
  RALBFv3_22280 [AMP77179.1]
GT9
  RALBFv3_12690 [AMP74972.1]
  RALBFv3_12135 [AMP74867.1]
  RALBFv3_20440 [AMP76532.1]
GT19
  RALBFv3_00440 [AMP72725.1]
GT20
  RALBFv3_20075 [AMP76466.1]
  RALBFv3_18405 [AMP76171.1]
GT28
  RALBFv3_06270 [AMP73796.1]
GT30
  RALBFv3_12695 [AMP74973.1]
GT32
  RALBFv3_21590 [AMP76729.1]
GT41
  RALBFv3_22015 [AMP76805.1]
GT51
  RALBFv3_05935 [AMP73734.1]
  RALBFv3_06965 [AMP73921.1]
GT83
  RALBFv3_15840 [AMP75543.1]
  RALBFv3_18130 [AMP76120.1]
GT104
  RALBFv3_14505 [AMP75304.1]
GT119
  RALBFv3_06275 [AMP73797.1]
  RALBFv3_09725 [AMP74418.1]
GT121
  RALBFv3_03615 [AMP73298.1]
GT122
  RALBFv3_12665 [AMP75685.1]
PL3
  RALBFv3_05930 [AMP73733.1]
PLnc
  RALBFv3_19110 [AMP76295.1]
CE4
  RALBFv3_03245 [AMP73234.1]
CE11
  RALBFv3_06235 [AMP73790.1]
CBM32
  RALBFv3_22035 [AMP76807.1]
CBM48+GH13
  RALBFv3_22305 [AMP76854.1]
  RALBFv3_22300 [AMP76853.1]
CBM50
  RALBFv3_14540 [AMP75308.1]
  RALBFv3_03285 [AMP73240.1]
  RALBFv3_09755 [AMP74424.1]
  RALBFv3_15210 [AMP75426.1]
CBM63
  RALBFv3_13305 [AMP75078.1]